Methane metabolism in TM7 phylum sp. oral taxon 952
Subsystem of 2572089.3 (emmamglass/Bacterial_Pathogens_GENRE_Database), a genome-scale metabolic model of TM7 phylum sp. oral taxon 952. It holds 4 reactions and 4 genes.
The model file names no subsystems; reactions are grouped by the subsystem or pathway that their identifiers have in BiGG, VMH, KEGG or MetaCyc, so a group may be only a fragment of its pathway.
Gene identifiers with a prefix, such as sox:TM7x_02970, appear to be sequence matches in KEGG and can belong to other species.

reaction | equation | compartment | EC | gene rule | PMID
5,10-methylenetetrahydromethanopterin:glycine hydroxymethyltransferase | H4MPT + L-Serine <=> 5,10-Methylenetetrahydromethanopterin + H2O + Glycine | cytosol | 2.1.2.-, 2.1.2.1 | sox:TM7x_02970 | -
L-glutamate:coenzyme gamma-F420-2 (ADP-forming) | Coenzyme F420 + ATP + L-Glutamate => 5-O-({[(2S)-1-{[(1S)-1-carboxylato-4-{[(1S)-1-carboxylato-4-{[(1S)-1,3-dicarboxylatopropyl]amino}-4-oxobutyl]amino}-4-oxobutyl]amino}-1-oxopropan-2-yl]oxy}phosphinato)-1-deoxy-1-(8-hydroxy-2,4-dioxo-2H-pyrimido[4,5-b]quinolin-3-id-10(4H)-yl)-D-ribitol + ADP + Phosphate + H+ | cytosol | 6.3.2.32 | fpl:Ferp_2172 | -
(2S)-Lactyl-2-Diphospho-5'-Guanosine:7,8-Didemethyl-8-Hydroxy-5-Deazariboflavin Lactylphosphotransferase | 7,8-didemethyl-8-hydroxy-5-deazariboflavin + lactyl-(2)-diphospho-(5')-guanosine => 10-[(2S,3S,4R)-5-{[(1S)-1-carboxylatoethyl phosphonato]oxy}-2,3,4-trihydroxypentyl]-8-hydroxy- 2,4-dioxo-2H,3H,4H,10H-pyrimido[4,5-b]quinolin-3-ide + H+ + GMP | cytosol | 2.7.8.28 | nue:C5F50_04635 | -
Fructose-Bisphosphate Aldolase, Putative | Glycerone-phosphate + Glyceraldehyde3-phosphate <=> D-fructose-1,6-bisphosphate | cytosol | 4.1.2.13 | sbe:RAAC3_TM7C01G0862 | -

Genes: sox:TM7x_02970, fpl:Ferp_2172, nue:C5F50_04635, sbe:RAAC3_TM7C01G0862